# Secondary metabolism > phenolics > flavonoid biosynthesis > flavanones

Organism: Aegilops tauschii
Source: MapMan bin assignment (PLAZA 5.0)

Secondary metabolism > phenolics > flavonoid biosynthesis > flavanones > chalcone isomerase (1):
- AET5Gv21103100

Identifier: 9.2.2.3
Parent bin: Secondary metabolism > phenolics > flavonoid biosynthesis
Child terms with annotated genes: Secondary metabolism > phenolics > flavonoid biosynthesis > flavanones > chalcone isomerase (1)
